Fatty acid biosynthesis - Protobothrops mucrosquamatus (Taiwan habu)
KEGG pathway pmur00061
Organism: Protobothrops mucrosquamatus (Taiwan habu) (Eukaryotes > Animals > Reptiles > Squamata)
The steps and any description are KEGG's general ones. This genome's genes are matched to them by orthology.
Class: Metabolism > Lipid metabolism

[Fatty acid biosynthesis, elongation (module M00083, complete in this genome)]
Step 1: Acetyl-[acyl-carrier protein] + Malonyl-[acyl-carrier protein] => Acetoacetyl-[acp]. Acetyl-[acyl-carrier protein] + Malonyl-[acyl-carrier protein] <=> Acetoacetyl-[acp] + CO2 + Acyl-carrier protein (R04355, EC 2.3.1.179, 2.3.1.85). Catalysed by fatty acid synthase, animal type: FASN (107288857); 3-oxoacyl-[acyl-carrier-protein] synthase II: OXSM (107283773).
Step 2: Acetoacetyl-[acp] <=> (3R)-3-Hydroxybutanoyl-[acyl-carrier protein]. (3R)-3-Hydroxybutanoyl-[acyl-carrier protein] + NADP+ <=> Acetoacetyl-[acp] + NADPH + H+ (R04533, EC 2.3.1.85, 1.1.1.-). Catalysed by fatty acid synthase, animal type: FASN; carbonyl reductase 4 / 3-oxoacyl-[acyl-carrier protein] reductase beta subunit: CBR4 (107287978).
Step 3: (3R)-3-Hydroxybutanoyl-[acyl-carrier protein] <=> But-2-enoyl-[acyl-carrier protein]. (3R)-3-Hydroxybutanoyl-[acyl-carrier protein] <=> But-2-enoyl-[acyl-carrier protein] + H2O (R04428, EC 2.3.1.85, 4.2.1.-). Catalysed by fatty acid synthase, animal type: FASN; 3-hydroxyacyl-thioester dehydratase, animal type: HTD2 (114923725).
Step 4: But-2-enoyl-[acyl-carrier protein] <=> Butyryl-[acp]. Butyryl-[acp] + NADP+ <=> But-2-enoyl-[acyl-carrier protein] + NADPH + H+ (R04430, EC 2.3.1.85, 1.3.1.-). Catalysed by fatty acid synthase, animal type: FASN; mitochondrial enoyl-[acyl-carrier protein] reductase / trans-2-enoyl-CoA reductase: MECR (107286036).
Step 5: Butyryl-[acp] + Malonyl-[acyl-carrier protein] => 3-Oxohexanoyl-[acp]. Butyryl-[acp] + Malonyl-[acyl-carrier protein] <=> 3-Oxohexanoyl-[acp] + CO2 + Acyl-carrier protein (R04952, EC 2.3.1.179, 2.3.1.85). Catalysed by fatty acid synthase, animal type: FASN; 3-oxoacyl-[acyl-carrier-protein] synthase II: OXSM.
Step 6: 3-Oxohexanoyl-[acp] <=> (3R)-3-Hydroxyhexanoyl-[acyl-carrier protein]. (3R)-3-Hydroxyhexanoyl-[acyl-carrier protein] + NADP+ <=> 3-Oxohexanoyl-[acp] + NADPH + H+ (R04953, EC 2.3.1.85, 1.1.1.-). Catalysed by fatty acid synthase, animal type: FASN; carbonyl reductase 4 / 3-oxoacyl-[acyl-carrier protein] reductase beta subunit: CBR4.
Step 7: (3R)-3-Hydroxyhexanoyl-[acyl-carrier protein] <=> trans-Hex-2-enoyl-[acp]. (3R)-3-Hydroxyhexanoyl-[acyl-carrier protein] <=> trans-Hex-2-enoyl-[acp] + H2O (R04954, EC 2.3.1.85, 4.2.1.-). Catalysed by fatty acid synthase, animal type: FASN; 3-hydroxyacyl-thioester dehydratase, animal type: HTD2.
Step 8: trans-Hex-2-enoyl-[acp] <=> Hexanoyl-[acp]. Hexanoyl-[acp] + NADP+ <=> trans-Hex-2-enoyl-[acp] + NADPH + H+ (R04956, EC 2.3.1.85, 1.3.1.-). Catalysed by fatty acid synthase, animal type: FASN; mitochondrial enoyl-[acyl-carrier protein] reductase / trans-2-enoyl-CoA reductase: MECR.
Step 9: Hexanoyl-[acp] + Malonyl-[acyl-carrier protein] => 3-Oxooctanoyl-[acp]. Hexanoyl-[acp] + Malonyl-[acyl-carrier protein] <=> 3-Oxooctanoyl-[acp] + CO2 + Acyl-carrier protein (R04957, EC 2.3.1.179, 2.3.1.85). Catalysed by fatty acid synthase, animal type: FASN; 3-oxoacyl-[acyl-carrier-protein] synthase II: OXSM.
Step 10: 3-Oxooctanoyl-[acp] <=> (3R)-3-Hydroxyoctanoyl-[acyl-carrier protein]. (3R)-3-Hydroxyoctanoyl-[acyl-carrier protein] + NADP+ <=> 3-Oxooctanoyl-[acp] + NADPH + H+ (R04536, EC 2.3.1.85, 1.1.1.-). Catalysed by fatty acid synthase, animal type: FASN; carbonyl reductase 4 / 3-oxoacyl-[acyl-carrier protein] reductase beta subunit: CBR4.
Step 11: (3R)-3-Hydroxyoctanoyl-[acyl-carrier protein] <=> trans-Oct-2-enoyl-[acp]. (3R)-3-Hydroxyoctanoyl-[acyl-carrier protein] <=> trans-Oct-2-enoyl-[acp] + H2O (R04537, EC 2.3.1.85, 4.2.1.-). Catalysed by fatty acid synthase, animal type: FASN; 3-hydroxyacyl-thioester dehydratase, animal type: HTD2.
Step 12: trans-Oct-2-enoyl-[acp] <=> Octanoyl-[acp]. Octanoyl-[acp] + NADP+ <=> trans-Oct-2-enoyl-[acp] + NADPH + H+ (R04959, EC 2.3.1.85, 1.3.1.-). Catalysed by fatty acid synthase, animal type: FASN; mitochondrial enoyl-[acyl-carrier protein] reductase / trans-2-enoyl-CoA reductase: MECR.
Step 13: Octanoyl-[acp] + Malonyl-[acyl-carrier protein] => 3-Oxodecanoyl-[acp]. Octanoyl-[acp] + Malonyl-[acyl-carrier protein] <=> 3-Oxodecanoyl-[acp] + CO2 + Acyl-carrier protein (R04960, EC 2.3.1.179, 2.3.1.85). Catalysed by fatty acid synthase, animal type: FASN; 3-oxoacyl-[acyl-carrier-protein] synthase II: OXSM.
Step 14: 3-Oxodecanoyl-[acp] <=> (3R)-3-Hydroxydecanoyl-[acyl-carrier protein]. (3R)-3-Hydroxydecanoyl-[acyl-carrier protein] + NADP+ <=> 3-Oxodecanoyl-[acp] + NADPH (R04534, EC 2.3.1.85, 1.1.1.-). Catalysed by fatty acid synthase, animal type: FASN; carbonyl reductase 4 / 3-oxoacyl-[acyl-carrier protein] reductase beta subunit: CBR4.
Step 15: (3R)-3-Hydroxydecanoyl-[acyl-carrier protein] <=> trans-Dec-2-enoyl-[acp]. (3R)-3-Hydroxydecanoyl-[acyl-carrier protein] <=> trans-Dec-2-enoyl-[acp] + H2O (R04535, EC 2.3.1.85, 4.2.1.-). Catalysed by fatty acid synthase, animal type: FASN; 3-hydroxyacyl-thioester dehydratase, animal type: HTD2.
Step 16: trans-Dec-2-enoyl-[acp] <=> Decanoyl-[acp]. Decanoyl-[acp] + NADP+ <=> trans-Dec-2-enoyl-[acp] + NADPH + H+ (R04962, EC 2.3.1.85, 1.3.1.-). Catalysed by fatty acid synthase, animal type: FASN; mitochondrial enoyl-[acyl-carrier protein] reductase / trans-2-enoyl-CoA reductase: MECR.
Step 17: Decanoyl-[acp] + Malonyl-[acyl-carrier protein] => 3-Oxododecanoyl-[acp]. Decanoyl-[acp] + Malonyl-[acyl-carrier protein] <=> 3-Oxododecanoyl-[acp] + CO2 + Acyl-carrier protein (R04963, EC 2.3.1.179, 2.3.1.85). Catalysed by fatty acid synthase, animal type: FASN; 3-oxoacyl-[acyl-carrier-protein] synthase II: OXSM.
Step 18: 3-Oxododecanoyl-[acp] <=> (3R)-3-Hydroxydodecanoyl-[acyl-carrier protein]. (3R)-3-Hydroxydodecanoyl-[acyl-carrier protein] + NADP+ <=> 3-Oxododecanoyl-[acp] + NADPH + H+ (R04964, EC 2.3.1.85, 1.1.1.-). Catalysed by fatty acid synthase, animal type: FASN; carbonyl reductase 4 / 3-oxoacyl-[acyl-carrier protein] reductase beta subunit: CBR4.
Step 19: (3R)-3-Hydroxydodecanoyl-[acyl-carrier protein] <=> trans-Dodec-2-enoyl-[acp]. (3R)-3-Hydroxydodecanoyl-[acyl-carrier protein] <=> trans-Dodec-2-enoyl-[acp] + H2O (R04965, EC 2.3.1.85, 4.2.1.-). Catalysed by fatty acid synthase, animal type: FASN; 3-hydroxyacyl-thioester dehydratase, animal type: HTD2.
Step 20: trans-Dodec-2-enoyl-[acp] <=> Dodecanoyl-[acyl-carrier protein]. Dodecanoyl-[acyl-carrier protein] + NADP+ <=> trans-Dodec-2-enoyl-[acp] + NADPH + H+ (R04725, EC 2.3.1.85, 1.3.1.-). Catalysed by fatty acid synthase, animal type: FASN; mitochondrial enoyl-[acyl-carrier protein] reductase / trans-2-enoyl-CoA reductase: MECR.
Step 21: Dodecanoyl-[acyl-carrier protein] + Malonyl-[acyl-carrier protein] => 3-Oxotetradecanoyl-[acp]. Dodecanoyl-[acyl-carrier protein] + Malonyl-[acyl-carrier protein] <=> 3-Oxotetradecanoyl-[acp] + CO2 + Acyl-carrier protein (R04726, EC 2.3.1.179, 2.3.1.85). Catalysed by fatty acid synthase, animal type: FASN; 3-oxoacyl-[acyl-carrier-protein] synthase II: OXSM.
Step 22: 3-Oxotetradecanoyl-[acp] <=> (3R)-3-Hydroxytetradecanoyl-[acyl-carrier protein]. (3R)-3-Hydroxytetradecanoyl-[acyl-carrier protein] + NADP+ <=> 3-Oxotetradecanoyl-[acp] + NADPH + H+ (R04566, EC 2.3.1.85, 1.1.1.-). Catalysed by fatty acid synthase, animal type: FASN; carbonyl reductase 4 / 3-oxoacyl-[acyl-carrier protein] reductase beta subunit: CBR4.
Step 23: (3R)-3-Hydroxytetradecanoyl-[acyl-carrier protein] <=> trans-Tetradec-2-enoyl-[acp]. (3R)-3-Hydroxytetradecanoyl-[acyl-carrier protein] <=> trans-Tetradec-2-enoyl-[acp] + H2O (R04568, EC 2.3.1.85, 4.2.1.-). Catalysed by fatty acid synthase, animal type: FASN; 3-hydroxyacyl-thioester dehydratase, animal type: HTD2.
Step 24: trans-Tetradec-2-enoyl-[acp] <=> Tetradecanoyl-[acp]. Tetradecanoyl-[acp] + NADP+ <=> trans-Tetradec-2-enoyl-[acp] + NADPH + H+ (R04967, EC 2.3.1.85, 1.3.1.-). Catalysed by fatty acid synthase, animal type: FASN; mitochondrial enoyl-[acyl-carrier protein] reductase / trans-2-enoyl-CoA reductase: MECR.
Step 25: Tetradecanoyl-[acp] + Malonyl-[acyl-carrier protein] => 3-Oxohexadecanoyl-[acp]. Tetradecanoyl-[acp] + Malonyl-[acyl-carrier protein] <=> 3-Oxohexadecanoyl-[acp] + CO2 + Acyl-carrier protein (R04968, EC 2.3.1.179, 2.3.1.85). Catalysed by fatty acid synthase, animal type: FASN; 3-oxoacyl-[acyl-carrier-protein] synthase II: OXSM.
Step 26: 3-Oxohexadecanoyl-[acp] <=> (3R)-3-Hydroxypalmitoyl-[acyl-carrier protein]. (3R)-3-Hydroxypalmitoyl-[acyl-carrier protein] + NADP+ <=> 3-Oxohexadecanoyl-[acp] + NADPH + H+ (R04543, EC 2.3.1.85, 1.1.1.-). Catalysed by fatty acid synthase, animal type: FASN; carbonyl reductase 4 / 3-oxoacyl-[acyl-carrier protein] reductase beta subunit: CBR4.
Step 27: (3R)-3-Hydroxypalmitoyl-[acyl-carrier protein] <=> trans-Hexadec-2-enoyl-[acp]. (3R)-3-Hydroxypalmitoyl-[acyl-carrier protein] <=> trans-Hexadec-2-enoyl-[acp] + H2O (R04544, EC 2.3.1.85, 4.2.1.-). Catalysed by fatty acid synthase, animal type: FASN; 3-hydroxyacyl-thioester dehydratase, animal type: HTD2.
Step 28: trans-Hexadec-2-enoyl-[acp] <=> Hexadecanoyl-[acp]. Hexadecanoyl-[acp] + NADP+ <=> trans-Hexadec-2-enoyl-[acp] + NADPH + H+ (R04970, EC 2.3.1.85, 1.3.1.-). Catalysed by fatty acid synthase, animal type: FASN; mitochondrial enoyl-[acyl-carrier protein] reductase / trans-2-enoyl-CoA reductase: MECR.

[Fatty acid biosynthesis, initiation (module M00082, partly present)]
Step 1: Acetyl-CoA <=> Malonyl-CoA. ATP + Acetyl-CoA + HCO3- <=> ADP + Orthophosphate + Malonyl-CoA (R00742, EC 6.4.1.2). Catalysed by acetyl-CoA carboxylase / biotin carboxylase 2: ACACB (107287268).
Step 2: Malonyl-CoA => Malonyl-[acyl-carrier protein]. Malonyl-CoA + Acyl-carrier protein <=> CoA + Malonyl-[acyl-carrier protein] (R01626, EC 2.3.1.39, 2.3.1.85). Catalysed by [acyl-carrier-protein] S-malonyltransferase: MCAT (107296481); fatty acid synthase, animal type: FASN.
Step 3: From the substrate of step 1: Acetyl-CoA => Acetyl-[acyl-carrier protein]. Acetyl-CoA + Acyl-carrier protein <=> CoA + Acetyl-[acyl-carrier protein] (R01624, EC 2.3.1.85). Catalysed by fatty acid synthase, animal type: FASN.
Step 4: Acetyl-[acyl-carrier protein] + Malonyl-[acyl-carrier protein] => Acetoacetyl-[acp]. Reaction R04355 (FASN, OXSM), as in step 1 of module M00083.

[Further reactions]
  Hexadecanoic acid => Palmitoyl-CoA. ATP + Hexadecanoic acid + CoA <=> AMP + Palmitoyl-CoA + Diphosphate (R01280, EC 6.2.1.3). Catalysed by long-chain-fatty-acid---CoA ligase: ACSL5 (107286255), ACSL3 (107289159), ACSL6 (107289490), 107298361, ACSL1 (107302669); long-chain-fatty-acid---CoA ligase: ACSBG1 (107287816), 107297556.
  Acyl-[acyl-carrier protein] + Malonyl-[acyl-carrier protein] => 3-Oxoacyl-[acyl-carrier protein]. Acyl-[acyl-carrier protein] + Malonyl-[acyl-carrier protein] <=> 3-Oxoacyl-[acyl-carrier protein] + CO2 + Acyl-carrier protein (R02768, EC 2.3.1.179). Catalysed by 3-oxoacyl-[acyl-carrier-protein] synthase II: OXSM.
  3-Oxoacyl-[acyl-carrier protein] <=> (3R)-3-Hydroxyacyl-[acyl-carrier protein]. (3R)-3-Hydroxyacyl-[acyl-carrier protein] + NADP+ <=> 3-Oxoacyl-[acyl-carrier protein] + NADPH + H+ (R02767, EC 1.1.1.-). Catalysed by carbonyl reductase 4 / 3-oxoacyl-[acyl-carrier protein] reductase beta subunit: CBR4.
  (3R)-3-Hydroxyacyl-[acyl-carrier protein] <=> trans-2,3-Dehydroacyl-[acyl-carrier protein]. (3R)-3-Hydroxyacyl-[acyl-carrier protein] <=> trans-2,3-Dehydroacyl-[acyl-carrier protein] + H2O (R10208, EC 4.2.1.-). Catalysed by 3-hydroxyacyl-thioester dehydratase, animal type: HTD2.
  trans-2,3-Dehydroacyl-[acyl-carrier protein] <=> Acyl-[acyl-carrier protein]. Acyl-[acyl-carrier protein] + NADP+ <=> trans-2,3-Dehydroacyl-[acyl-carrier protein] + NADPH + H+ (R01404, EC 1.3.1.-). Catalysed by fatty acid synthase, animal type: FASN; mitochondrial enoyl-[acyl-carrier protein] reductase / trans-2-enoyl-CoA reductase: MECR.
  Hexadecanoyl-[acp] + Malonyl-[acyl-carrier protein] => 3-Oxostearoyl-[acp]. Hexadecanoyl-[acp] + Malonyl-[acyl-carrier protein] <=> 3-Oxostearoyl-[acp] + Acyl-carrier protein + CO2 (R07762, EC 2.3.1.179). Catalysed by 3-oxoacyl-[acyl-carrier-protein] synthase II: OXSM.
  Tetradecanoyl-[acp] => Tetradecanoic acid. Tetradecanoyl-[acp] + H2O <=> Acyl-carrier protein + Tetradecanoic acid (R08159, EC 3.1.2.14). Catalysed by fatty acid synthase, animal type: FASN.
  Hexadecanoyl-[acp] => Hexadecanoic acid. Hexadecanoyl-[acp] + H2O <=> Acyl-carrier protein + Hexadecanoic acid (R01706, EC 2.3.1.85). Catalysed by fatty acid synthase, animal type: FASN.
  Malonyl-CoA + Acetyl-CoA => Long-chain fatty acid. Acetyl-CoA + n Malonyl-CoA + 2n NADPH + 2n H+ <=> Long-chain fatty acid + n CO2 + 2n NADP+ + (n+1) CoA + n H2O (R05188, EC 2.3.1.85). Catalysed by fatty acid synthase, animal type: FASN.
  Long-chain fatty acid => Long-chain acyl-CoA. ATP + Long-chain fatty acid + CoA <=> AMP + Diphosphate + Long-chain acyl-CoA (R00390, EC 6.2.1.3). Catalysed by long-chain-fatty-acid---CoA ligase: ACSL5, ACSL3, ACSL6, 107298361, ACSL1; long-chain-fatty-acid---CoA ligase: ACSBG1, 107297556.
  Malonate => Malonyl-CoA. ATP + Malonate + CoA <=> AMP + Diphosphate + Malonyl-CoA (R12300, EC 6.2.1.76, 6.2.1.-). Catalysed by malonyl-CoA/methylmalonyl-CoA synthetase: ACSF3 (107283518).

[Other genes on the map]
  HSD17B8 (107298989): 17beta-estradiol 17-dehydrogenase / 3alpha(17beta)-hydroxysteroid dehydrogenase (NAD+) / 3-oxoacyl-[acyl-carrier protein] reductase alpha subunit [K13370; EC 1.1.1.62, 1.1.1.239]

[Modules complete in this genome]
  beta-Oxidation, acyl-CoA synthesis (M00086)
  Fatty acid biosynthesis, elongation (M00083)
